# Staphylococcus aureus RIVM3897

Carbohydrate-active enzymes of this genome, by CAZy family (locus or protein name [GenBank protein]).
Taxonomy ID: 1280
Lineage: cellular organisms; Bacteria; Bacillati; Bacillota; Bacilli; Caryophanales; Staphylococcaceae; Staphylococcus
Glycoside Hydrolases (GH) in 15 proteins; GlycosylTransferases (GT) in 23 proteins; Polysaccharide Lyases (PL) in 2 proteins; Carbohydrate Esterases (CE) in 2 proteins; Carbohydrate-Binding Modules (CBM) in 5 proteins

GH1 (2): AUC50_01405 [ALS84596.1]; AUC50_11755 [ALS86503.1]
GH13 (2): AUC50_02485 [ALS84794.1]; AUC50_08035 [ALS85834.1]
GH23 (1): AUC50_04750 [ALS85210.1]
GH32 (1): AUC50_10850 [ALS86340.1]
GH73 (5): AUC50_14155 [ALS86966.1]; AUC50_05300 [ALS85314.1]; AUC50_09645 [ALS86144.1]; AUC50_09415 [ALS86100.1]; AUC50_12355 [ALS86620.1]
GH170 (1): AUC50_00895 [ALS84503.1]
GHnc (3): AUC50_11175 [ALS86399.1]; AUC50_13725 [ALS86882.1]; AUC50_01790 [ALS84667.1]
GT2 (6): AUC50_03475 [ALS84963.1]; AUC50_03810 [ALS85027.1]; AUC50_13700 [ALS86877.1]; AUC50_14355 [ALS87001.1]; AUC50_09940 [ALS86203.1]; AUC50_01360 [ALS84587.1]
GT4 (8): AUC50_00585 [ALS84441.1]; AUC50_14175 [ALS86970.1]; AUC50_07445 [ALS85721.1]; AUC50_00740 [ALS84472.1]; AUC50_03065 [ALS84885.1]; AUC50_11845 [ALS86520.1]; AUC50_03070 [ALS84886.1]; AUC50_00725 [ALS84469.1]
GT8 (1): AUC50_14170 [ALS86969.1]
GT26 (1): AUC50_03455 [ALS84959.1]
GT28 (2): AUC50_07245 [ALS85682.1]; AUC50_05105 [ALS85279.1]
GT51 (3): AUC50_10385 [ALS86250.1]; AUC50_09180 [ALS86054.1]; AUC50_07405 [ALS85713.1]
GT119 (2): AUC50_05610 [ALS85375.1]; AUC50_11105 [ALS86386.1]
PL8 (2): AUC50_11830 [ALS86517.1]; AUC50_09585 [ALS86132.1]
CE4 (1): AUC50_14365 [ALS87003.1]
CE9 (1): AUC50_03795 [ALS85024.1]
CBM50 (3): AUC50_00480 [ALS84421.1]; AUC50_07575 [ALS85746.1]; AUC50_04095 [ALS85081.1]
CBM50+CBM50 (1): AUC50_03605 [ALS84989.1]
CBM50+CBM50+CBM50 (1): AUC50_02430 [ALS84784.1]